L-asparagine degradation III (mammalian) in Hapterophycus canaliculatus
Subsystem of phaeogem Hapterophycus canaliculatus MALE, a genome-scale metabolic model of Hapterophycus canaliculatus. It holds 3 reactions and 22 genes.

- N4-(β-N-acetyl-D-glucosaminyl)-L-asparagine + H2O -> H+ + N-acetyl-β-glucosaminylamine + L-aspartate in the cytosol. N4-(beta-N-Acetyl-D-glucosaminyl)-L-asparagine amidohydrolase, encoded by (H_canaliculatus_M_contigs14940_3_1 and H_canaliculatus_M_contigs31489_1_2) or (H_canaliculatus_M_contigs2984_1_1) or (H_canaliculatus_M_contigs31489_1_2).
- L-aspartate + 2-oxoglutarate <-> oxaloacetate + L-glutamate in the cytosol. L-Aspartate:2-oxoglutarate aminotransferase, encoded by (H_canaliculatus_M_contigs267_2_1) or (H_canaliculatus_M_contigs15000_1_1) or (H_canaliculatus_M_contigs58251_1_1 and H_canaliculatus_M_contigs23258_1_3) or (H_canaliculatus_M_contigs15000_1_1 and H_canaliculatus_M_contigs32490_1_1) or (H_canaliculatus_M_contigs11653_1_1) or (H_canaliculatus_M_contigs29089_1_2 and H_canaliculatus_M_contigs51285_1_1 and H_canaliculatus_M_contigs58251_1_1 and H_canaliculatus_M_contigs11653_1_1 and H_canaliculatus_M_contigs23258_1_3) or (H_canaliculatus_M_contigs40585_1_1) or (H_canaliculatus_M_contigs34303_1_1 and H_canaliculatus_M_contigs5821_3_1 and H_canaliculatus_M_contigs69448_1_1 and H_canaliculatus_M_contigs12632_1_1) or (H_canaliculatus_M_contigs32490_1_1) or (H_canaliculatus_M_contigs57067_1_1).
- L-asparagine + H2O -> L-aspartate + ammonium in the cytosol. L-Asparagine amidohydrolase, encoded by (H_canaliculatus_M_contigs24779_1_2 and H_canaliculatus_M_contigs23925_1_1 and H_canaliculatus_M_contigs25895_1_1) or (H_canaliculatus_M_contigs24779_1_2 and H_canaliculatus_M_contigs25895_1_1) or (H_canaliculatus_M_contigs25895_1_1) or (H_canaliculatus_M_contigs24779_1_2) or (H_canaliculatus_M_contigs23925_1_1) or (H_canaliculatus_M_contigs1532_2_1) or (H_canaliculatus_M_contigs4852_1_1).